Organism: Kalanchoe laxiflora
Source: PlantRegMap (part 1 of 2)
Method: promoter scan with the factor's binding motif, no further support

Genes with the motif in their promoter (2628):
Kaladp0055s0382, Kaladp0032s0310, Kaladp0030s0051, Kaladp0052s0015, Kaladp0012s0118, Kaladp0053s0632, Kaladp0011s1330, Kaladp0067s0236, Kaladp0057s0042, Kaladp0036s0109, Kaladp0092s0063, Kaladp0087s0058, Kaladp0091s0026, Kaladp0059s0112, Kaladp0008s0389, Kaladp1156s0003, Kaladp0101s0180, Kaladp0037s0287, Kaladp0266s0032, Kaladp0809s0121, Kaladp0550s0021, Kaladp0098s0109, Kaladp1129s0040, Kaladp0059s0088, Kaladp1192s0011,
Kaladp0068s0299, Kaladp0008s0582, Kaladp0048s0689, Kaladp0099s0056, Kaladp0035s0057, Kaladp0081s0240, Kaladp0023s0101, Kaladp0278s0034, Kaladp0011s0555, Kaladp0011s0428, Kaladp0053s0426, Kaladp0038s0090, Kaladp0043s0199, Kaladp0033s0120, Kaladp0053s0670, Kaladp1006s0020, Kaladp0024s0325, Kaladp0024s0349, Kaladp0023s0043, Kaladp0039s0557, Kaladp0098s0261, Kaladp0102s0112, Kaladp0068s0055, Kaladp0011s1223, Kaladp0048s0155,
Kaladp0040s0553, Kaladp0039s0457, Kaladp0059s0331, Kaladp1324s0038, Kaladp0032s0417, Kaladp0515s0091, Kaladp0015s0030, Kaladp0058s0073, Kaladp1183s0003, Kaladp0103s0027, Kaladp0418s0023, Kaladp0039s0639, Kaladp0056s0100, Kaladp0003s0039, Kaladp0792s0001, Kaladp0002s0035, Kaladp0016s0177, Kaladp0034s0147, Kaladp1310s0007, Kaladp0095s0648, Kaladp0046s0095, Kaladp0071s0396, Kaladp0071s0169, Kaladp0019s0056, Kaladp0095s0528,
Kaladp0071s0162, Kaladp0011s1285, Kaladp0080s0136, Kaladp0056s0141, Kaladp0024s0440, Kaladp0056s0155, Kaladp0878s0024, Kaladp0075s0036, Kaladp0075s0007, Kaladp0001s0039, Kaladp0095s0711, Kaladp0040s0281, Kaladp0011s1071, Kaladp0047s0005, Kaladp0062s0148, Kaladp0418s0006, Kaladp0024s0518, Kaladp0024s0879, Kaladp0011s0147, Kaladp0048s0007, Kaladp0061s0074, Kaladp0034s0145, Kaladp0043s0055, Kaladp0098s0226, Kaladp0036s0077,
Kaladp0047s0168, Kaladp0095s0036, Kaladp0001s0289, Kaladp0010s0121, Kaladp0004s0006, Kaladp1324s0021, Kaladp0037s0060, Kaladp0093s0052, Kaladp0095s0054, Kaladp0878s0047, Kaladp0039s0224, Kaladp0030s0090, Kaladp0039s0699, Kaladp0053s0153, Kaladp0039s0499, Kaladp0018s0225, Kaladp0055s0045, Kaladp0055s0068, Kaladp0018s0077, Kaladp0087s0051, Kaladp0008s0372, Kaladp0011s0983, Kaladp0091s0076, Kaladp0024s0413, Kaladp0008s0480,
Kaladp0067s0121, Kaladp0037s0288, Kaladp0078s0033, Kaladp0085s0152, Kaladp0048s0207, Kaladp0033s0220, Kaladp0808s0024, Kaladp0029s0157, Kaladp0093s0157, Kaladp1201s0009, Kaladp0019s0099, Kaladp0233s0006, Kaladp0053s0502, Kaladp0059s0039, Kaladp0057s0003, Kaladp0481s0006, Kaladp0040s0024, Kaladp0011s0889, Kaladp0039s0736, Kaladp1006s0006, Kaladp0515s0070, Kaladp1241s0002, Kaladp0058s0430, Kaladp0775s0001, Kaladp0060s0373,
Kaladp0042s0326, Kaladp0079s0145, Kaladp0036s0056, Kaladp0010s0167, Kaladp0045s0019, Kaladp0036s0012, Kaladp0039s0335, Kaladp0095s0151, Kaladp0008s0495, Kaladp0059s0285, Kaladp0045s0474, Kaladp0033s0291, Kaladp0093s0159, Kaladp0748s0046, Kaladp0015s0141, Kaladp0072s0088, Kaladp0048s0195, Kaladp0098s0092, Kaladp0032s0009, Kaladp0515s0065, Kaladp0096s0140, Kaladp0044s0090, Kaladp0040s0552, Kaladp0029s0068, Kaladp0271s0002,
Kaladp0049s0027, Kaladp0024s0816, Kaladp0037s0462, Kaladp0011s0252, Kaladp0045s0321, Kaladp0060s0197, Kaladp0048s0432, Kaladp0050s0051, Kaladp0033s0192, Kaladp0060s0027, Kaladp0037s0284, Kaladp0058s0656, Kaladp0066s0003, Kaladp0070s0016, Kaladp0457s0001, Kaladp0016s0376, Kaladp0008s0705, Kaladp0060s0159, Kaladp0028s0045, Kaladp0046s0154, Kaladp1246s0011, Kaladp0059s0086, Kaladp0029s0079, Kaladp0241s0001, Kaladp0036s0319,
Kaladp0011s0117, Kaladp0021s0071, Kaladp0026s0099, Kaladp0102s0085, Kaladp0057s0044, Kaladp0006s0103, Kaladp0008s0507, Kaladp0048s0630, Kaladp0011s0398, Kaladp0020s0134, Kaladp0058s0582, Kaladp0060s0008, Kaladp0094s0118, Kaladp0055s0416, Kaladp0011s1138, Kaladp0071s0172, Kaladp0091s0124, Kaladp0095s0334, Kaladp0068s0232, Kaladp0058s0415, Kaladp0020s0147, Kaladp0018s0058, Kaladp0070s0053, Kaladp0011s1331, Kaladp0040s0175,
Kaladp0045s0498, Kaladp0039s0404, Kaladp0058s0501, Kaladp0055s0236, Kaladp0039s0468, Kaladp0011s0820, Kaladp0024s0520, Kaladp0052s0029, Kaladp0055s0506, Kaladp0011s0572, Kaladp0011s0716, Kaladp0102s0102, Kaladp0066s0045, Kaladp0047s0211, Kaladp0872s0016, Kaladp0100s0036, Kaladp0063s0063, Kaladp0030s0143, Kaladp0081s0360, Kaladp0375s0009, Kaladp0012s0090, Kaladp0058s0320, Kaladp0018s0108, Kaladp0099s0065, Kaladp0067s0105,
Kaladp0080s0163, Kaladp0055s0109, Kaladp0070s0151, Kaladp0101s0037, Kaladp0055s0410, Kaladp0095s0745, Kaladp0024s0005, Kaladp0040s0499, Kaladp0098s0218, Kaladp0030s0135, Kaladp0016s0236, Kaladp0101s0165, Kaladp0008s0606, Kaladp0040s0030, Kaladp0022s0128, Kaladp0011s0503, Kaladp0079s0108, Kaladp0068s0044, Kaladp1222s0028, Kaladp0046s0065, Kaladp0095s0747, Kaladp0627s0001, Kaladp0039s0547, Kaladp0018s0276, Kaladp0060s0282,
Kaladp0048s0696, Kaladp0067s0255, Kaladp0038s0149, Kaladp0018s0181, Kaladp0840s0023, Kaladp0056s0083, Kaladp0095s0773, Kaladp0037s0283, Kaladp0024s0081, Kaladp0024s0737, Kaladp0092s0102, Kaladp0056s0047, Kaladp0086s0064, Kaladp0011s0964, Kaladp0001s0218, Kaladp0043s0166, Kaladp0088s0027, Kaladp0442s0013, Kaladp0032s0276, Kaladp0094s0103, Kaladp0840s0022, Kaladp0035s0062, Kaladp0048s0560, Kaladp0053s0087, Kaladp0067s0026,
Kaladp0060s0369, Kaladp0058s0275, Kaladp0091s0123, Kaladp0067s0115, Kaladp1222s0058, Kaladp0050s0144, Kaladp0050s0045, Kaladp0007s0033, Kaladp0076s0121, Kaladp0043s0065, Kaladp0062s0108, Kaladp0011s0492, Kaladp0045s0452, Kaladp0093s0060, Kaladp0037s0075, Kaladp0351s0007, Kaladp0036s0165, Kaladp0046s0281, Kaladp0067s0171, Kaladp0666s0005, Kaladp0095s0642, Kaladp0058s0006, Kaladp0053s0322, Kaladp0029s0040, Kaladp0033s0262,
Kaladp0096s0099, Kaladp0015s0216, Kaladp0098s0217, Kaladp0081s0291, Kaladp0010s0136, Kaladp0036s0171, Kaladp0039s0465, Kaladp0024s0505, Kaladp0028s0006, Kaladp1129s0030, Kaladp0040s0460, Kaladp0515s0147, Kaladp0037s0397, Kaladp0087s0034, Kaladp0058s0409, Kaladp0058s0507, Kaladp0046s0206, Kaladp0008s0855, Kaladp0059s0146, Kaladp0824s0031, Kaladp0081s0250, Kaladp0022s0165, Kaladp0055s0230, Kaladp0023s0083, Kaladp0154s0001,
Kaladp0059s0222, Kaladp0008s0463, Kaladp1109s0006, Kaladp0033s0180, Kaladp0515s0105, Kaladp0001s0217, Kaladp0089s0051, Kaladp0005s0074, Kaladp0090s0077, Kaladp0011s0745, Kaladp0569s0001, Kaladp0515s0203, Kaladp0098s0146, Kaladp0033s0315, Kaladp0040s0672, Kaladp0095s0750, Kaladp0067s0007, Kaladp0008s0559, Kaladp0172s0031, Kaladp0001s0238, Kaladp0701s0004, Kaladp0656s0001, Kaladp0037s0193, Kaladp1141s0005, Kaladp0057s0066,
Kaladp0011s0348, Kaladp0095s0746, Kaladp0024s0732, Kaladp0055s0065, Kaladp0059s0014, Kaladp0515s0033, Kaladp0053s0186, Kaladp0048s0625, Kaladp0457s0018, Kaladp0008s0552, Kaladp0809s0017, Kaladp0001s0247, Kaladp0018s0149, Kaladp0031s0018, Kaladp0809s0016, Kaladp0081s0391, Kaladp0024s0889, Kaladp0048s0194, Kaladp0047s0241, Kaladp0047s0114, Kaladp0071s0215, Kaladp0589s0008, Kaladp0020s0197, Kaladp0520s0014, Kaladp1071s0020,
Kaladp0047s0146, Kaladp0152s0004, Kaladp0058s0147, Kaladp0061s0005, Kaladp0053s0583, Kaladp0016s0337, Kaladp0095s0389, Kaladp0967s0003, Kaladp0095s0344, Kaladp0095s0290, Kaladp0054s0029, Kaladp0006s0003, Kaladp0457s0005, Kaladp0067s0221, Kaladp0001s0167, Kaladp0071s0086, Kaladp0016s0342, Kaladp0103s0005, Kaladp0048s0244, Kaladp0032s0438, Kaladp0066s0008, Kaladp0012s0025, Kaladp0102s0120, Kaladp0538s0034, Kaladp0016s0122,
Kaladp0001s0323, Kaladp0748s0045, Kaladp0058s0447, Kaladp0047s0218, Kaladp0011s1224, Kaladp0028s0080, Kaladp0037s0327, Kaladp0921s0018, Kaladp0082s0144, Kaladp0056s0080, Kaladp0011s0380, Kaladp0037s0130, Kaladp0047s0065, Kaladp0060s0041, Kaladp0033s0255, Kaladp0048s0478, Kaladp0020s0160, Kaladp0037s0504, Kaladp0868s0034, Kaladp0906s0003, Kaladp0069s0043, Kaladp0016s0240, Kaladp0049s0024, Kaladp0048s0159, Kaladp0024s0695,
Kaladp0008s0604, Kaladp0844s0007, Kaladp0100s0093, Kaladp0048s0554, Kaladp0607s0021, Kaladp1112s0002, Kaladp0048s0466, Kaladp0026s0038, Kaladp0055s0048, Kaladp0053s0201, Kaladp0024s0651, Kaladp0038s0066, Kaladp0081s0047, Kaladp0081s0194, Kaladp0008s0508, Kaladp0062s0078, Kaladp0030s0013, Kaladp0515s0230, Kaladp0395s0021, Kaladp0040s0554, Kaladp0048s0114, Kaladp0423s0012, Kaladp0048s0939, Kaladp0040s0736, Kaladp0018s0083,
Kaladp0095s0835, Kaladp0033s0030, Kaladp0048s0787, Kaladp0026s0142, Kaladp0043s0138, Kaladp0036s0191, Kaladp0050s0032, Kaladp0022s0072, Kaladp0102s0020, Kaladp0071s0189, Kaladp0102s0062, Kaladp0064s0042, Kaladp0058s0134, Kaladp0075s0049, Kaladp0047s0157, Kaladp0011s0054, Kaladp0092s0226, Kaladp0053s0431, Kaladp0040s0692, Kaladp0079s0024, Kaladp0674s0078, Kaladp0085s0043, Kaladp0053s0494, Kaladp0048s0055, Kaladp0068s0355,
Kaladp0011s0939, Kaladp0673s0003, Kaladp0033s0320, Kaladp0048s0191, Kaladp0076s0191, Kaladp0046s0268, Kaladp0040s0109, Kaladp0068s0143, Kaladp0060s0064, Kaladp0031s0097, Kaladp0004s0029, Kaladp0093s0036, Kaladp0040s0439, Kaladp0050s0007, Kaladp0057s0039, Kaladp0967s0029, Kaladp0082s0059, Kaladp0024s0504, Kaladp0019s0112, Kaladp0022s0245, Kaladp0050s0341, Kaladp0068s0104, Kaladp0045s0107, Kaladp0008s0199, Kaladp0010s0130,
Kaladp0515s0017, Kaladp0095s0384, Kaladp0028s0030, Kaladp0060s0068, Kaladp0081s0356, Kaladp0045s0183, Kaladp0095s0234, Kaladp0172s0035, Kaladp0024s0224, Kaladp0076s0363, Kaladp0095s0355, Kaladp0058s0139, Kaladp0091s0158, Kaladp0048s0523, Kaladp0048s0341, Kaladp0024s0786, Kaladp0550s0033, Kaladp0053s0221, Kaladp0030s0140, Kaladp0047s0171, Kaladp0060s0205, Kaladp0955s0021, Kaladp0061s0126, Kaladp0016s0134, Kaladp0039s0440,
Kaladp0058s0036, Kaladp0095s0560, Kaladp0039s0248, Kaladp0046s0193, Kaladp0016s0350, Kaladp0008s0658, Kaladp0048s0035, Kaladp0067s0003, Kaladp0037s0161, Kaladp0070s0102, Kaladp0325s0009, Kaladp0034s0029, Kaladp0067s0247, Kaladp1239s0003, Kaladp0515s0110, Kaladp0036s0061, Kaladp0029s0037, Kaladp0099s0044, Kaladp0010s0145, Kaladp0351s0003, Kaladp1262s0013, Kaladp0029s0016, Kaladp0055s0507, Kaladp0079s0057, Kaladp0024s0490,
Kaladp0058s0505, Kaladp0101s0242, Kaladp0472s0014, Kaladp0016s0124, Kaladp1117s0011, Kaladp0061s0137, Kaladp0099s0002, Kaladp0131s0002, Kaladp0021s0109, Kaladp0036s0219, Kaladp0039s0675, Kaladp0809s0025, Kaladp0028s0037, Kaladp0011s1006, Kaladp0021s0098, Kaladp0076s0299, Kaladp0011s0197, Kaladp0040s0362, Kaladp0021s0063, Kaladp0019s0008, Kaladp0084s0075, Kaladp0061s0061, Kaladp0098s0142, Kaladp0008s0446, Kaladp0060s0384,
Kaladp1314s0007, Kaladp0083s0022, Kaladp0040s0313, Kaladp0048s0923, Kaladp0058s0122, Kaladp0095s0419, Kaladp0030s0070, Kaladp0029s0030, Kaladp0053s0398, Kaladp0095s0615, Kaladp0046s0158, Kaladp0911s0005, Kaladp0050s0198, Kaladp0032s0320, Kaladp0036s0299, Kaladp0059s0037, Kaladp0087s0165, Kaladp0071s0410, Kaladp0083s0062, Kaladp0057s0115, Kaladp0010s0085, Kaladp0002s0030, Kaladp0098s0058, Kaladp0045s0178, Kaladp0001s0201,
Kaladp0058s0019, Kaladp0863s0011, Kaladp0056s0124, Kaladp0060s0458, Kaladp0045s0234, Kaladp0058s0341, Kaladp0038s0074, Kaladp0020s0108, Kaladp0060s0201, Kaladp0001s0001, Kaladp0042s0142, Kaladp0747s0008, Kaladp0055s0164, Kaladp0024s0751, Kaladp0016s0187, Kaladp0041s0013, Kaladp0001s0254, Kaladp0072s0011, Kaladp0442s0035, Kaladp0020s0021, Kaladp0045s0281, Kaladp0011s0936, Kaladp0039s0261, Kaladp0101s0282, Kaladp0048s0215,
Kaladp0096s0072, Kaladp0011s0232, Kaladp0024s0873, Kaladp0081s0396, Kaladp0085s0100, Kaladp0042s0111, Kaladp0050s0105, Kaladp0063s0050, Kaladp0053s0253, Kaladp0059s0227, Kaladp0053s0062, Kaladp0442s0016, Kaladp0868s0007, Kaladp0029s0085, Kaladp0062s0057, Kaladp0042s0259, Kaladp0058s0083, Kaladp0076s0122, Kaladp0081s0043, Kaladp0515s0181, Kaladp0034s0169, Kaladp0007s0067, Kaladp0059s0153, Kaladp0021s0035, Kaladp0053s0188,
Kaladp0034s0035, Kaladp0318s0005, Kaladp0674s0089, Kaladp0058s0057, Kaladp0427s0023, Kaladp0093s0057, Kaladp0032s0278, Kaladp1222s0083, Kaladp0089s0043, Kaladp0011s0118, Kaladp0062s0202, Kaladp0090s0009, Kaladp0011s1236, Kaladp0032s0400, Kaladp0081s0042, Kaladp0515s0204, Kaladp0011s0800, Kaladp0048s0702, Kaladp0045s0064, Kaladp0095s0383, Kaladp0096s0152, Kaladp0039s0112, Kaladp0053s0213, Kaladp0375s0005, Kaladp0101s0306,
Kaladp0033s0151, Kaladp0102s0014, Kaladp0018s0195, Kaladp0086s0048, Kaladp0068s0251, Kaladp0076s0072, Kaladp0037s0302, Kaladp0098s0183, Kaladp0022s0118, Kaladp0039s0250, Kaladp0809s0038, Kaladp0101s0092, Kaladp0066s0044, Kaladp0024s0693, Kaladp0067s0014, Kaladp0868s0018, Kaladp0059s0267, Kaladp0010s0053, Kaladp0058s0211, Kaladp0095s0079, Kaladp0016s0159, Kaladp0038s0098, Kaladp0809s0116, Kaladp0048s0955, Kaladp0025s0017,
Kaladp0027s0077, Kaladp0963s0001, Kaladp0048s0865, Kaladp0055s0504, Kaladp0053s0513, Kaladp0039s0666, Kaladp0059s0017, Kaladp0095s0276, Kaladp0040s0119, Kaladp0023s0087, Kaladp0067s0268, Kaladp0037s0513, Kaladp0079s0150, Kaladp0010s0066, Kaladp0753s0002, Kaladp0543s0001, Kaladp0053s0262, Kaladp0076s0398, Kaladp0037s0227, Kaladp0064s0139, Kaladp0047s0098, Kaladp0048s0685, Kaladp0008s0376, Kaladp0038s0021, Kaladp0022s0056,
Kaladp0016s0226, Kaladp0047s0203, Kaladp0032s0421, Kaladp0011s0913, Kaladp0053s0252, Kaladp0018s0302, Kaladp0042s0138, Kaladp0071s0248, Kaladp0046s0317, Kaladp0040s0472, Kaladp0167s0005, Kaladp0024s0307, Kaladp0095s0555, Kaladp0032s0082, Kaladp0001s0090, Kaladp0040s0620, Kaladp0008s0254, Kaladp0095s0579, Kaladp0053s0451, Kaladp0011s1230, Kaladp0038s0056, Kaladp0024s0953, Kaladp0098s0181, Kaladp0809s0024, Kaladp0030s0134,
Kaladp0091s0182, Kaladp0039s0194, Kaladp0048s0050, Kaladp0100s0087, Kaladp0016s0099, Kaladp0048s0325, Kaladp0048s0673, Kaladp0056s0056, Kaladp0024s0961, Kaladp1277s0005, Kaladp0007s0076, Kaladp1144s0007, Kaladp0016s0257, Kaladp0037s0464, Kaladp0031s0141, Kaladp0053s0054, Kaladp0048s0436, Kaladp0011s0233, Kaladp0071s0137, Kaladp0086s0051, Kaladp0666s0019, Kaladp0079s0068, Kaladp0048s0098, Kaladp0773s0002, Kaladp0016s0243,
Kaladp0010s0184, Kaladp0101s0160, Kaladp0055s0055, Kaladp0008s0129, Kaladp0006s0022, Kaladp0099s0010, Kaladp1129s0014, Kaladp0095s0064, Kaladp0008s0775, Kaladp0048s0025, Kaladp0060s0121, Kaladp0095s0496, Kaladp0055s0169, Kaladp0018s0135, Kaladp0048s0611, Kaladp1113s0001, Kaladp0053s0659, Kaladp0081s0311, Kaladp0095s0394, Kaladp0055s0396, Kaladp0040s0744, Kaladp1324s0018, Kaladp0056s0151, Kaladp0007s0093, Kaladp0955s0005,
Kaladp0054s0077, Kaladp0081s0377, Kaladp0024s0745, Kaladp0037s0357, Kaladp0036s0180, Kaladp0025s0030, Kaladp0010s0036, Kaladp0057s0049, Kaladp0053s0593, Kaladp0058s0242, Kaladp0060s0461, Kaladp0084s0102, Kaladp0058s0619, Kaladp0011s1315, Kaladp0042s0157, Kaladp0016s0013, Kaladp0055s0277, Kaladp0076s0352, Kaladp0048s0332, Kaladp1251s0002, Kaladp0093s0100, Kaladp0048s0790, Kaladp0881s0003, Kaladp0060s0391, Kaladp0008s0561,
Kaladp0042s0005, Kaladp0036s0279, Kaladp0070s0056, Kaladp0054s0067, Kaladp1176s0001, Kaladp0071s0336, Kaladp0011s0491, Kaladp1006s0009, Kaladp0044s0032, Kaladp0039s0627, Kaladp0037s0376, Kaladp0020s0143, Kaladp0048s0287, Kaladp0076s0304, Kaladp0016s0265, Kaladp0030s0081, Kaladp0068s0312, Kaladp0008s0650, Kaladp0011s0470, Kaladp0040s0584, Kaladp0031s0013, Kaladp0062s0225, Kaladp0053s0157, Kaladp0055s0039, Kaladp0088s0110,
Kaladp0808s0043, Kaladp0042s0109, Kaladp0011s0217, Kaladp0748s0030, Kaladp0039s0573, Kaladp0032s0449, Kaladp0019s0136, Kaladp0037s0080, Kaladp1222s0071, Kaladp0025s0015, Kaladp0012s0009, Kaladp0055s0287, Kaladp0042s0263, Kaladp0008s0002, Kaladp0082s0061, Kaladp0872s0022, Kaladp0098s0254, Kaladp0039s0271, Kaladp0011s1120, Kaladp0095s0553, Kaladp1129s0015, Kaladp0095s0164, Kaladp0008s0115, Kaladp0095s0783, Kaladp0081s0389,
Kaladp0001s0213, Kaladp0037s0131, Kaladp0036s0316, Kaladp0071s0447, Kaladp0021s0065, Kaladp0065s0016, Kaladp0022s0025, Kaladp0039s0594, Kaladp0011s0203, Kaladp0747s0009, Kaladp0042s0355, Kaladp0515s0045, Kaladp0094s0106, Kaladp0099s0123, Kaladp0046s0300, Kaladp0011s0742, Kaladp0071s0247, Kaladp0011s0201, Kaladp0006s0111, Kaladp0043s0279, Kaladp0081s0405, Kaladp0006s0050, Kaladp0048s0515, Kaladp0053s0161, Kaladp0809s0083,
Kaladp0067s0162, Kaladp0863s0029, Kaladp0089s0059, Kaladp0088s0075, Kaladp0103s0031, Kaladp0021s0096, Kaladp0019s0001, Kaladp0095s0132, Kaladp0076s0080, Kaladp0002s0100, Kaladp0008s0678, Kaladp0101s0078, Kaladp0076s0410, Kaladp0426s0002, Kaladp0101s0019, Kaladp0008s0635, Kaladp0085s0023, Kaladp0046s0291, Kaladp0033s0283, Kaladp0037s0146, Kaladp0040s0131, Kaladp0068s0317, Kaladp0008s0539, Kaladp0069s0001, Kaladp0395s0041,
Kaladp0040s0101, Kaladp0033s0127, Kaladp0734s0005, Kaladp0756s0003, Kaladp0050s0090, Kaladp0018s0145, Kaladp0008s0382, Kaladp0009s0003, Kaladp0058s0440, Kaladp0019s0087, Kaladp0053s0168, Kaladp0003s0058, Kaladp0001s0141, Kaladp0059s0344, Kaladp0838s0001, Kaladp0053s0321, Kaladp0029s0100, Kaladp0024s0396, Kaladp0095s0442, Kaladp0040s0395, Kaladp0674s0024, Kaladp1241s0004, Kaladp0033s0140, Kaladp0062s0063, Kaladp0055s0425,
Kaladp0008s0802, Kaladp0064s0035, Kaladp0053s0111, Kaladp0007s0061, Kaladp0048s0190, Kaladp0011s0359, Kaladp0091s0051, Kaladp0068s0196, Kaladp0011s0253, Kaladp0064s0117, Kaladp0062s0131, Kaladp0031s0127, Kaladp0080s0135, Kaladp1073s0002, Kaladp0081s0126, Kaladp0032s0228, Kaladp0037s0122, Kaladp0081s0374, Kaladp0040s0232, Kaladp0048s0797, Kaladp0036s0168, Kaladp0036s0201, Kaladp0037s0249, Kaladp0016s0278, Kaladp0008s0687,
Kaladp0088s0038, Kaladp0095s0413, Kaladp0061s0146, Kaladp0065s0023, Kaladp0042s0079, Kaladp0071s0171, Kaladp0072s0050, Kaladp0037s0291, Kaladp0865s0008, Kaladp0437s0003, Kaladp0048s0788, Kaladp0071s0423, Kaladp0053s0251, Kaladp0472s0037, Kaladp0039s0004, Kaladp0024s0553, Kaladp0062s0006, Kaladp0001s0259, Kaladp0064s0130, Kaladp0050s0177, Kaladp0022s0071, Kaladp0036s0144, Kaladp0010s0138, Kaladp0094s0088, Kaladp0057s0033,
Kaladp0048s0067, Kaladp0053s0582, Kaladp0081s0071, Kaladp0039s0705, Kaladp0046s0152, Kaladp0630s0053, Kaladp0005s0018, Kaladp0060s0208, Kaladp0071s0013, Kaladp0008s0322, Kaladp0046s0101, Kaladp0016s0339, Kaladp0630s0061, Kaladp0051s0088, Kaladp0081s0146, Kaladp0008s0049, Kaladp0011s0423, Kaladp0043s0244, Kaladp0042s0154, Kaladp0011s0469, Kaladp0022s0100, Kaladp0040s0246, Kaladp0040s0104, Kaladp0093s0179, Kaladp0045s0339,
Kaladp0082s0131, Kaladp0075s0057, Kaladp0053s0018, Kaladp1304s0012, Kaladp0089s0083, Kaladp0037s0042, Kaladp0028s0057, Kaladp0395s0037, Kaladp0011s0554, Kaladp0055s0458, Kaladp0018s0093, Kaladp0008s0827, Kaladp0092s0095, Kaladp0099s0118, Kaladp0024s0937, Kaladp0095s0086, Kaladp0011s1305, Kaladp0036s0103, Kaladp0040s0275, Kaladp0020s0141, Kaladp0012s0054, Kaladp0064s0146, Kaladp0488s0020, Kaladp0095s0602, Kaladp0053s0433,
Kaladp0031s0009, Kaladp0008s0636, Kaladp0630s0044, Kaladp0011s0196, Kaladp0040s0272, Kaladp0048s0128, Kaladp0026s0089, Kaladp0033s0300, Kaladp0008s0373, Kaladp0027s0060, Kaladp0047s0201, Kaladp0024s0528, Kaladp0032s0218, Kaladp0010s0137, Kaladp0024s0198, Kaladp0034s0066, Kaladp0032s0242, Kaladp0012s0010, Kaladp0037s0259, Kaladp0075s0056, Kaladp0048s0863, Kaladp0093s0133, Kaladp0010s0080, Kaladp0049s0043, Kaladp0019s0073,
Kaladp0078s0007, Kaladp1129s0010, Kaladp0008s0378, Kaladp1071s0017, Kaladp0032s0342, Kaladp0046s0245, Kaladp0049s0028, Kaladp0024s0282, Kaladp0039s0031, Kaladp0046s0120, Kaladp0034s0047, Kaladp0067s0301, Kaladp0001s0136, Kaladp0067s0057, Kaladp0071s0045, Kaladp0779s0019, Kaladp0016s0295, Kaladp0062s0175, Kaladp0032s0324, Kaladp0036s0041, Kaladp0081s0383, Kaladp0064s0056, Kaladp0095s0719, Kaladp0064s0127, Kaladp0024s0715,
Kaladp0048s0849, Kaladp0087s0117, Kaladp0010s0228, Kaladp0094s0053, Kaladp0674s0057, Kaladp0024s0165, Kaladp0101s0158, Kaladp1324s0037, Kaladp0087s0039, Kaladp0010s0187, Kaladp0058s0129, Kaladp0067s0174, Kaladp0058s0645, Kaladp0039s0333, Kaladp0020s0171, Kaladp0095s0179, Kaladp0086s0054, Kaladp0081s0053, Kaladp0048s0051, Kaladp0094s0149, Kaladp0008s0833, Kaladp0055s0255, Kaladp0079s0151, Kaladp0868s0019, Kaladp0863s0007,
Kaladp0674s0048, Kaladp1071s0003, Kaladp0060s0500, Kaladp0084s0072, Kaladp0043s0041, Kaladp0069s0084, Kaladp0027s0061, Kaladp0011s0055, Kaladp0102s0118, Kaladp0053s0366, Kaladp0048s0280, Kaladp0034s0168, Kaladp0018s0085, Kaladp0058s0138, Kaladp0073s0133, Kaladp0076s0170, Kaladp0093s0132, Kaladp0040s0564, Kaladp0062s0081, Kaladp0008s0681, Kaladp0057s0027, Kaladp0029s0104, Kaladp0040s0084, Kaladp0098s0273, Kaladp0047s0023,
Kaladp0001s0303, Kaladp0878s0036, Kaladp0032s0258, Kaladp1319s0027, Kaladp0047s0202, Kaladp0009s0047, Kaladp0065s0042, Kaladp0018s0204, Kaladp0008s0882, Kaladp0040s0429, Kaladp0674s0085, Kaladp0004s0024, Kaladp0053s0273, Kaladp0001s0117, Kaladp0069s0079, Kaladp0011s0324, Kaladp0048s0211, Kaladp1016s0004, Kaladp0030s0086, Kaladp0070s0103, Kaladp0006s0123, Kaladp0039s0559, Kaladp0050s0302, Kaladp0091s0104, Kaladp0008s0198,
Kaladp0053s0657, Kaladp0084s0024, Kaladp0088s0037, Kaladp0081s0380, Kaladp0824s0007, Kaladp0863s0004, Kaladp0053s0055, Kaladp0029s0097, Kaladp0515s0202, Kaladp0057s0147, Kaladp0058s0589, Kaladp0015s0054, Kaladp0022s0013, Kaladp0011s0583, Kaladp1310s0006, Kaladp0096s0096, Kaladp0878s0025, Kaladp0102s0132, Kaladp0001s0033, Kaladp0081s0363, Kaladp0055s0360, Kaladp0031s0062, Kaladp0024s0273, Kaladp0008s0325, Kaladp0068s0183,
Kaladp0011s0022, Kaladp1040s0002, Kaladp0058s0618, Kaladp0048s0174, Kaladp0055s0178, Kaladp0046s0126, Kaladp0028s0024, Kaladp0065s0053, Kaladp0515s0059, Kaladp0091s0164, Kaladp0008s0484, Kaladp0048s0129, Kaladp0067s0107, Kaladp0098s0039, Kaladp1222s0045, Kaladp0024s0077, Kaladp0630s0008, Kaladp0095s0491, Kaladp0039s0186, Kaladp0037s0512, Kaladp0053s0260, Kaladp0067s0124, Kaladp0076s0140, Kaladp0024s0502, Kaladp0095s0546,
Kaladp0001s0102, Kaladp0016s0384, Kaladp0001s0140, Kaladp0383s0009, Kaladp0008s0013, Kaladp0053s0394, Kaladp0053s0265, Kaladp0045s0249, Kaladp0280s0001, Kaladp0016s0385, Kaladp0016s0160, Kaladp0098s0080, Kaladp0076s0303, Kaladp0039s0325, Kaladp0088s0029, Kaladp0040s0523, Kaladp0020s0117, Kaladp0417s0003, Kaladp0021s0064, Kaladp0863s0019, Kaladp0011s1139, Kaladp0040s0583, Kaladp0016s0296, Kaladp0087s0041, Kaladp0062s0176,
Kaladp0032s0346, Kaladp0003s0038, Kaladp0032s0205, Kaladp0039s0526, Kaladp0889s0001, Kaladp0055s0324, Kaladp0048s0112, Kaladp0026s0119, Kaladp0040s0036, Kaladp0024s0885, Kaladp0024s0099, Kaladp0053s0119, Kaladp0016s0060, Kaladp0037s0061, Kaladp0060s0313, Kaladp0081s0088, Kaladp0029s0050, Kaladp0011s0902, Kaladp0047s0131, Kaladp0061s0145, Kaladp0080s0028, Kaladp0011s0347, Kaladp0101s0110, Kaladp0060s0177, Kaladp0071s0331,
Kaladp0011s0558, Kaladp0045s0077, Kaladp0058s0199, Kaladp0058s0640, Kaladp0022s0029, Kaladp0015s0175, Kaladp0247s0003, Kaladp0089s0099, Kaladp0550s0031, Kaladp0095s0228, Kaladp0011s0715, Kaladp0060s0449, Kaladp0098s0066, Kaladp0044s0098, Kaladp1179s0002, Kaladp0024s0128, Kaladp0046s0274, Kaladp0021s0006, Kaladp1150s0001, Kaladp0076s0266, Kaladp0014s0033, Kaladp0666s0037, Kaladp0050s0138, Kaladp0024s0177, Kaladp0047s0099

Regulon: Kaladp0082s0024 targets
